Pathway: Citrate cycle (TCA cycle) - Ectopseudomonas khazarica
KEGG pathway pkh00020
Organism: Ectopseudomonas khazarica (Prokaryotes > Bacteria > other Gammaproteobacteria > Ectopseudomonas)
Projected from a reference pathway through KEGG orthologs, so not all of it need apply to this organism.
Class: Metabolism > Carbohydrate metabolism

The citrate cycle (TCA cycle, Krebs cycle) is an important aerobic pathway for the final steps of the oxidation of carbohydrates and fatty acids. The cycle starts with acetyl-CoA, the activated form of acetate, derived from glycolysis and pyruvate oxidation for carbohydrates and from beta oxidation of fatty acids. The two-carbon acetyl group in acetyl-CoA is transferred to the four-carbon compound of oxaloacetate to form the six-carbon compound of citrate. In a series of reactions two carbons in citrate are oxidized to CO2 and the reaction pathway supplies NADH for use in the oxidative phosphorylation and other metabolic processes. The pathway also supplies important precursor metabolites including 2-oxoglutarate. At the end of the cycle the remaining four-carbon part is transformed back to oxaloacetate. According to the genome sequence data, many organisms seem to lack genes for the full cycle, but contain genes for specific segments.

Citrate cycle (TCA cycle, Krebs cycle) (module M00009, complete in this genome):
(1) Acetyl-CoA + Oxaloacetate <=> Citrate. Citrate + CoA <=> Acetyl-CoA + H2O + Oxaloacetate (R00351, EC 2.3.3.1). Catalysed by citrate synthase: gltA (JLK41_11315).
(2) Citrate <=> Isocitrate. Citrate <=> cis-Aconitate + H2O (R01325, EC 4.2.1.3). Catalysed by aconitate hydratase: acnA (JLK41_15635); aconitate hydratase 2 / 2-methylisocitrate dehydratase: acnB (JLK41_10835). Then: Isocitrate <=> cis-Aconitate + H2O (R01900, EC 4.2.1.3). Catalysed by aconitate hydratase: acnA; aconitate hydratase 2 / 2-methylisocitrate dehydratase: acnB. Alternatively: Citrate <=> Isocitrate (R01324, EC 4.2.1.3). Catalysed by aconitate hydratase: acnA; aconitate hydratase 2 / 2-methylisocitrate dehydratase: acnB.
(3) Isocitrate => 2-Oxoglutarate. Isocitrate + NADP+ <=> Oxalosuccinate + NADPH + H+ (R01899, EC 1.1.1.42). Catalysed by isocitrate dehydrogenase: JLK41_11995, icd (JLK41_12000). Then: Oxalosuccinate <=> 2-Oxoglutarate + CO2 (R00268, EC 1.1.1.42). Catalysed by isocitrate dehydrogenase: JLK41_11995, icd. Alternatively: Isocitrate + NADP+ <=> 2-Oxoglutarate + CO2 + NADPH + H+ (R00267, EC 1.1.1.42). Catalysed by isocitrate dehydrogenase: JLK41_11995, icd.
(4) 2-Oxoglutarate + Enzyme N6-(lipoyl)lysine => [Dihydrolipoyllysine-residue succinyltransferase] S-succinyldihydrolipoyllysine. 2-Oxoglutarate + Thiamin diphosphate <=> 3-Carboxy-1-hydroxypropyl-ThPP + CO2 (R00621, EC 1.2.4.2). Catalysed by 2-oxoglutarate dehydrogenase E1 component: JLK41_11340. Then: 3-Carboxy-1-hydroxypropyl-ThPP + Enzyme N6-(lipoyl)lysine <=> [Dihydrolipoyllysine-residue succinyltransferase] S-succinyldihydrolipoyllysine + Thiamin diphosphate (R03316, EC 1.2.4.2). Catalysed by 2-oxoglutarate dehydrogenase E1 component: JLK41_11340. Alternatively: 2-Oxoglutarate + Enzyme N6-(lipoyl)lysine <=> [Dihydrolipoyllysine-residue succinyltransferase] S-succinyldihydrolipoyllysine + CO2 (R01700, EC 1.2.4.2). Catalysed by 2-oxoglutarate dehydrogenase E1 component: JLK41_11340.
(5) [Dihydrolipoyllysine-residue succinyltransferase] S-succinyldihydrolipoyllysine <=> Succinyl-CoA + Enzyme N6-(dihydrolipoyl)lysine. Succinyl-CoA + Enzyme N6-(dihydrolipoyl)lysine <=> CoA + [Dihydrolipoyllysine-residue succinyltransferase] S-succinyldihydrolipoyllysine (R02570, EC 2.3.1.61). Catalysed by 2-oxoglutarate dehydrogenase E2 component (dihydrolipoamide succinyltransferase): odhB (JLK41_11345).
(6) Enzyme N6-(dihydrolipoyl)lysine <=> Enzyme N6-(lipoyl)lysine. Enzyme N6-(dihydrolipoyl)lysine + NAD+ <=> Enzyme N6-(lipoyl)lysine + NADH + H+ (R07618, EC 1.8.1.4). Catalysed by dihydrolipoyl dehydrogenase: lpdA (JLK41_05515), lpdA (JLK41_11350).
(7) Succinyl-CoA <=> Succinate. ATP + Succinate + CoA <=> ADP + Orthophosphate + Succinyl-CoA (R00405, EC 6.2.1.5). Catalysed by succinyl-CoA synthetase alpha subunit: sucD (JLK41_11360); succinyl-CoA synthetase beta subunit: sucC (JLK41_11355). Alternatively: Succinyl-CoA + Acetate <=> Acetyl-CoA + Succinate (R10343, EC 2.8.3.18). Catalysed by succinyl-CoA:acetate CoA-transferase: JLK41_24190.
(8) Succinate <=> Fumarate. Quinone + Succinate <=> Hydroquinone + Fumarate (R02164, EC 1.3.5.1). Catalysed by succinate dehydrogenase flavoprotein subunit: JLK41_11330; succinate dehydrogenase iron-sulfur subunit: JLK41_11335; succinate dehydrogenase cytochrome b subunit: sdhC (JLK41_11320); succinate dehydrogenase membrane anchor subunit: sdhD (JLK41_11325).
(9) Fumarate <=> (S)-Malate. (S)-Malate <=> Fumarate + H2O (R01082, EC 4.2.1.2). Catalysed by fumarate hydratase, class I: JLK41_14585; fumarate hydratase, class II: JLK41_04530, JLK41_08810.
(10) (S)-Malate => Oxaloacetate. (S)-Malate + Quinone <=> Oxaloacetate + Hydroquinone (R00361, EC 1.1.5.4). Catalysed by malate dehydrogenase (quinone): mqo (JLK41_20345).

Pyruvate oxidation, pyruvate => acetyl-CoA (module M00307, complete in this genome):
(1) Pyruvate + Thiamin diphosphate => 2-(alpha-Hydroxyethyl)thiamine diphosphate. Pyruvate + Thiamin diphosphate <=> 2-(alpha-Hydroxyethyl)thiamine diphosphate + CO2 (R00014, EC 1.2.4.1). Catalysed by pyruvate dehydrogenase E1 component: aceE (JLK41_02775).
(2) 2-(alpha-Hydroxyethyl)thiamine diphosphate + Enzyme N6-(lipoyl)lysine <=> [Dihydrolipoyllysine-residue acetyltransferase] S-acetyldihydrolipoyllysine + Thiamin diphosphate (R03270, EC 1.2.4.1). Catalysed by pyruvate dehydrogenase E1 component: aceE.
(3) [Dihydrolipoyllysine-residue acetyltransferase] S-acetyldihydrolipoyllysine <=> Acetyl-CoA + Enzyme N6-(dihydrolipoyl)lysine. Acetyl-CoA + Enzyme N6-(dihydrolipoyl)lysine <=> CoA + [Dihydrolipoyllysine-residue acetyltransferase] S-acetyldihydrolipoyllysine (R02569, EC 2.3.1.12). Catalysed by pyruvate dehydrogenase E2 component (dihydrolipoyllysine-residue acetyltransferase): aceF (JLK41_02770).
Alternative to steps 1-3: Pyruvate => Acetyl-CoA. Pyruvate + CoA + NAD+ <=> Acetyl-CoA + CO2 + NADH + H+ (R00209, EC 1.2.1.104). Catalysed by pyruvate dehydrogenase E1 component: aceE; dihydrolipoyl dehydrogenase: lpdA; pyruvate dehydrogenase E2 component (dihydrolipoyllysine-residue acetyltransferase): aceF.
(4) Enzyme N6-(dihydrolipoyl)lysine <=> Enzyme N6-(lipoyl)lysine. Reaction R07618 (lpdA), as in step 6 of module M00009.

Further reactions:
Oxaloacetate => Phosphoenolpyruvate. ATP + Oxaloacetate <=> ADP + Phosphoenolpyruvate + CO2 (R00341, EC 4.1.1.49). Catalysed by phosphoenolpyruvate carboxykinase (ATP): JLK41_01790.
Pyruvate => Oxaloacetate. ATP + Pyruvate + HCO3- <=> ADP + Orthophosphate + Oxaloacetate (R00344, EC 6.4.1.1). Catalysed by pyruvate carboxylase subunit A: JLK41_24590; pyruvate carboxylase subunit B: oadA (JLK41_24585).

Compounds on the reference map, across all species:
Pyruvate; Acetyl-CoA; 2-Oxoglutarate; Oxaloacetate; Succinate; Thiamin diphosphate; Phosphoenolpyruvate; Succinyl-CoA; Fumarate; (S)-Malate; Citrate; Isocitrate; cis-Aconitate; 2-(alpha-Hydroxyethyl)thiamine diphosphate; Oxalosuccinate; 3-Carboxy-1-hydroxypropyl-ThPP; Enzyme N6-(lipoyl)lysine; Enzyme N6-(dihydrolipoyl)lysine; [Dihydrolipoyllysine-residue succinyltransferase] S-succinyldihydrolipoyllysine; [Dihydrolipoyllysine-residue acetyltransferase] S-acetyldihydrolipoyllysine

Modules complete in this genome:
Citrate cycle, first carbon oxidation, oxaloacetate => 2-oxoglutarate (M00010)
Citrate cycle, second carbon oxidation, 2-oxoglutarate => oxaloacetate (M00011)
Gluconeogenesis, oxaloacetate => fructose-6P (M00003)
Citrate cycle (TCA cycle, Krebs cycle) (M00009)
Pyruvate oxidation, pyruvate => acetyl-CoA (M00307)
Methylcitrate cycle (M00982)

Related pathways:
Glycolysis / Gluconeogenesis; Ascorbate and aldarate metabolism; Fatty acid biosynthesis; Fatty acid degradation; Oxidative phosphorylation; Arginine biosynthesis; Alanine, aspartate and glutamate metabolism; Valine, leucine and isoleucine degradation; Tyrosine metabolism; D-Amino acid metabolism; Glyoxylate and dicarboxylate metabolism
